Protein modification > cysteine disulfide formation > endoplasmic reticulum > protein disulfide isomerase (PDI-A)
Chara braunii, MapMan bin assignment (PLAZA 5.0)

Identifier: 18.12.1.5
Parent bin: Protein modification > cysteine disulfide formation > endoplasmic reticulum

Genes assigned to this bin (8):
CBR_g3892, CBR_g41286, CBR_g41277, CBR_g35008, CBR_g16056, CBR_g42180, CBR_g16054, CBR_g19043
